Two-component system - Fulvitalea axinellae
KEGG pathway fax02020
Organism: Fulvitalea axinellae (Prokaryotes > Bacteria > Bacteroidota > Fulvitalea)
Derived from the reference map by orthology, which does not show that the pathway is active here.
Class: Environmental Information Processing > Signal transduction

[Interactions and regulation (reference wiring, genes placed by orthology)]
  Orthophosphate is linked to phoR/rprX/FUAX_16850 [phoR] (relation type not given).
  phoR/rprX/FUAX_16850 [phoR] activates phoP by phosphorylation.
  phoP induces expression of FUAX_26210 [ALP]/FUAX_46610 [ALP] and phoD/FUAX_38910 [phoD].

[Genes]
  ccoP (FUAX_36260): cytochrome c oxidase cbb3-type subunit III [K00406]
  cydA (FUAX_32410): cytochrome ubiquinol oxidase subunit I [K00425; EC 7.1.1.7]
  cydB (FUAX_32400): cytochrome D oxidase subunit I [K00426; EC 7.1.1.7]
  cheR (FUAX_27250): chemotaxis protein R [K00575; EC 2.1.1.80]
  FUAX_13690: acetyl-CoA acetyltransferase [K00626; EC 2.3.1.9]
  FUAX_26210: alkaline phosphatase [K01077; EC 3.1.3.1]
  FUAX_46610: alkaline phosphatase [K01077; EC 3.1.3.1]
  FUAX_38910: alkaline phosphatase [K01113; EC 3.1.3.1]
  phoD (FUAX_51240): alkaline phosphatase [K01113; EC 3.1.3.1]
  FUAX_24900: UDP-N-acetylglucosamine 2-epimerase (non-hydrolyzing) [K01791; EC 5.1.3.14]
  glnA (FUAX_24090): glutamine synthetase [K01915; EC 6.3.1.2]
  ctaA (FUAX_23770): heme A synthase [K02259; EC 1.17.99.9]
  dnaA (FUAX_27380): chromosomal replication initiator protein [K02313]
  FUAX_01030: RNA polymerase sigma-54 factor [K03092]
  cheB2 (FUAX_27240): putative chemotaxis protein-glutamate methylesterase [K03412; EC 3.1.1.61, 3.5.1.44]
  phoR (FUAX_05850): two-component sensor histidine kinase [K07636; EC 2.7.13.3]
  FUAX_16850: two-component sensor histidine kinase [K07636; EC 2.7.13.3]
  rprX (FUAX_37910): two-component sensor histidine kinase [K07636; EC 2.7.13.3]
  phoP (FUAX_05860): two-component system, OmpR family, alkaline phosphatase synthesis response regulator PhoP [K07658]
  FUAX_53680: cation transporter [K07787]
  FUAX_53690: hypothetical protein [K07796]
  FUAX_53700: cation transporter [K07798]
  ddpX (FUAX_54220): D-alanyl-D-alanine dipeptidase [K08641; EC 3.4.13.22]
  FUAX_34700: hypothetical protein [K10914]
  FUAX_11620: transporter [K12340]
  FUAX_15140: membrane protein [K12340]
  FUAX_16690: transporter [K12340]
  FUAX_19040: cation efflux system protein [K12340]
  FUAX_20330: membrane protein [K12340]
  FUAX_26250: transporter [K12340]
  FUAX_29270: membrane protein [K12340]
  FUAX_30750: membrane protein [K12340]
  FUAX_34470: hypothetical protein [K12340]
  FUAX_36030: membrane protein [K12340]
  FUAX_39000: transporter [K12340]
  FUAX_39610: transporter [K12340]
  FUAX_42280: RND transporter [K12340]
  FUAX_43810: transporter [K12340]
  FUAX_48320: hypothetical protein [K12340]
  FUAX_49250: membrane protein [K12340]
  oprM (FUAX_51220): RND transporter [K12340]
  ccoN_ccoO (FUAX_36240): bifunctional cbb3-type cytochrome C oxidase subunit I/II [K15862; EC 7.1.1.9]
  FUAX_21530: tyrosine protein kinase [K16692; EC 2.7.10.3]
  FUAX_38820: DNA-directed RNA polymerase sigma-70 factor [K23514]
  FUAX_31580: phosphotyrosine protein phosphatase [K25307; EC 3.1.3.48]
